Maackiain biosynthesis

Organism: Jatropha curcas
Source: Plant Reactome R-JCU-1119395

Inferred computationally, by protein orthology, from the curated rice pathway; names of forms and residue numbers follow that pathway's proteins.

Part of: Secondary metabolism

Steps:

Step 1: 2'-hydroxypseudobaptigenin+NADPH->(-)-sophorol+NADP+
2'-hydroxypseudobaptigenin + NADPH => (-)-sophorol + NADP+
Takes place in: cytosol
Enzyme or catalyst: JcCA0312601.20, 2'-hydroxyisoflavone reductase activity (EC 1.3.1.45)

Participating genes (1): JcCA0312601.20